Adenosylcobalamin biosynthesis in Shinella zoogloeoides

Class: Cofactor biosynthesis. Proteins placed by automatic annotation (unreviewed entries).

Sub-pathway: cob(II)yrinate a,c-diamide from precorrin-2 (aerobic route)
Step 9 of 10: hydrogenobyrinic acid a,c-diamide synthase (glutamine-hydrolyzing) (EC 6.3.5.9). Genes: cobB (GR156_01995, A0A6N8TCX9)
  hydrogenobyrinate + 2 L-glutamine + 2 ATP + 2 H2O = hydrogenobyrinate a,c-diamide + 2 L-glutamate + 2 ADP + 2 phosphate + 2 H(+) [RHEA:12544]

Sub-pathway: adenosylcobalamin from cob(II)yrinate a,c-diamide
Step 2 of 7: corrinoid adenosyltransferase (EC 2.5.1.17). Genes: cobO (GR156_02015, A0A6N8TCX6), GR156_22295 (A0A6N8TIF7)
  2 cob(II)yrinate a,c diamide + reduced [electron-transfer flavoprotein] + 2 ATP = 2 adenosylcob(III)yrinate a,c-diamide + 2 triphosphate + oxidized [electron-transfer flavoprotein] + 3 H(+) [RHEA:11528]
  2 cob(II)alamin + reduced [electron-transfer flavoprotein] + 2 ATP = 2 adenosylcob(III)alamin + 2 triphosphate + oxidized [electron-transfer flavoprotein] + 3 H(+) [RHEA:28671]
Step 5 of 7: adenosylcobinamide-phosphate guanylyltransferase (EC 2.7.7.62); adenosylcobinamide kinase (EC 2.7.1.156). Genes: cobU (GR156_02030, A0A6N8T925)
  adenosylcob(III)inamide phosphate + GTP + H(+) = adenosylcob(III)inamide-GDP + diphosphate [RHEA:22712]
  adenosylcob(III)inamide + GTP = adenosylcob(III)inamide phosphate + GDP + H(+) [RHEA:15765]
  adenosylcob(III)inamide + ATP = adenosylcob(III)inamide phosphate + ADP + H(+) [RHEA:15769]
Step 7 of 7: adenosylcobinamide-GDP ribazoletransferase (EC 2.7.8.26). Genes: cobS (GR156_01725, A0A6N8TD37)
  alpha-ribazole 5'-phosphate + adenosylcob(III)inamide-GDP = adenosylcob(III)alamin 5'-phosphate + GMP + H(+) [RHEA:23560]
  alpha-ribazole + adenosylcob(III)inamide-GDP = adenosylcob(III)alamin + GMP + H(+) [RHEA:16049]

Not placed at a step:
Member: threonine-phosphate decarboxylase (EC 4.1.1.81). Genes: GR156_01990 (A0A6N8T715)
  O-phospho-L-threonine + H(+) = (R)-1-aminopropan-2-yl phosphate + CO2 [RHEA:11492]
Other members. Genes: cobD (GR156_01985, A0A6N8T706), cobQ (GR156_02040, A0A6N8T728), cbiE (GR156_18715, A0A6N8TGE3), GR156_18710 (A0A6N8TGH1), GR156_18695 (A0A6N8THE0), GR156_18705 (A0A6N8TI68), GR156_18700 (A0A6N8TMI8), cobM (GR156_18720, A0A6N8TMJ7)
